Scf00116.g9250 targets
Utricularia gibba, PlantRegMap

Method: promoter scan with the factor's binding motif, no further support

Genes with the motif in their promoter (237):
ctg11257.g26719 ctg14871.g27037 ctg16022.g27107 Scf00001.g143 Scf00001.g144 Scf00001.g44 Scf00001.g83 Scf00002.g481 Scf00002.g482 Scf00003.g635 Scf00003.g651 Scf00004.g832 Scf00006.g1112 Scf00006.g1113 Scf00006.g1195 Scf00006.g1196 Scf00007.g1274 Scf00007.g1281 Scf00008.g1373 Scf00010.g1665 Scf00010.g1666 Scf00010.g1708 Scf00011.g1782 Scf00013.g2007 Scf00014.g2138
Scf00017.g2446 Scf00018.g2556 Scf00018.g2557 Scf00019.g2650 Scf00021.g2885 Scf00022.g2998 Scf00024.g3227 Scf00024.g3228 Scf00024.g3238 Scf00024.g3243 Scf00025.g3269 Scf00026.g3352 Scf00028.g3527 Scf00028.g3554 Scf00030.g3821 Scf00031.g3846 Scf00031.g3889 Scf00034.g4108 Scf00034.g4175 Scf00034.g4176 Scf00035.g4238 Scf00035.g4241 Scf00038.g4520 Scf00043.g4895 Scf00043.g4906
Scf00045.g5046 Scf00045.g5084 Scf00047.g5206 Scf00051.g5517 Scf00052.g5605 Scf00052.g5627 Scf00053.g5684 Scf00056.g5885 Scf00056.g5936 Scf00060.g6157 Scf00060.g6158 Scf00060.g6186 Scf00063.g6414 Scf00066.g6566 Scf00071.g6827 Scf00072.g6881 Scf00073.g6967 Scf00073.g6968 Scf00074.g6979 Scf00075.g7033 Scf00075.g7049 Scf00077.g7172 Scf00078.g7239 Scf00078.g7248 Scf00079.g7284
Scf00083.g7533 Scf00083.g7534 Scf00088.g7826 Scf00090.g7916 Scf00090.g7917 Scf00093.g8094 Scf00093.g8095 Scf00094.g8123 Scf00095.g8228 Scf00096.g8247 Scf00098.g8392 Scf00100.g8434 Scf00100.g8436 Scf00103.g8624 Scf00103.g8639 Scf00104.g8649 Scf00105.g8702 Scf00105.g8703 Scf00108.g8882 Scf00110.g8965 Scf00111.g9025 Scf00112.g9062 Scf00114.g9144 Scf00119.g9417 Scf00120.g9462
Scf00121.g9480 Scf00121.g9481 Scf00123.g9612 Scf00125.g9671 Scf00128.g9827 Scf00129.g9839 Scf00133.g10016 Scf00133.g10033 Scf00134.g10069 Scf00146.g10485 Scf00149.g10593 Scf00149.g10594 Scf00156.g10882 Scf00158.g10959 Scf00166.g11247 Scf00166.g11257 Scf00174.g11517 Scf00183.g11766 Scf00184.g11774 Scf00191.g12017 Scf00193.g12078 Scf00193.g12097 Scf00197.g12224 Scf00198.g12263 Scf00200.g12338
Scf00201.g12361 Scf00201.g12362 Scf00206.g12556 Scf00207.g12570 Scf00208.g12613 Scf00222.g13053 Scf00228.g13212 Scf00233.g13364 Scf00234.g13381 Scf00239.g13533 Scf00241.g13560 Scf00246.g13698 Scf00259.g14005 Scf00267.g14194 Scf00267.g14195 Scf00271.g14315 Scf00285.g14663 Scf00297.g14943 Scf00301.g15034 Scf00304.g15089 Scf00305.g15121 Scf00306.g15154 Scf00307.g15160 Scf00315.g15316 Scf00319.g15385
Scf00344.g15913 Scf00349.g16012 Scf00361.g16264 Scf00374.g16507 Scf00376.g16545 Scf00384.g16699 Scf00390.g16813 Scf00391.g16828 Scf00401.g17031 Scf00407.g17143 Scf00411.g17198 Scf00411.g17204 Scf00411.g17205 Scf00413.g17238 Scf00433.g17606 Scf00444.g17778 Scf00445.g17812 Scf00446.g17829 Scf00446.g17830 Scf00448.g17852 Scf00450.g17884 Scf00467.g18158 Scf00478.g18306 Scf00489.g18534 Scf00491.g18562
Scf00503.g18716 Scf00504.g18717 Scf00504.g18729 Scf00508.g18776 Scf00520.g18966 Scf00520.g18971 Scf00522.g18994 Scf00532.g19098 Scf00540.g19207 Scf00545.g19296 Scf00570.g19593 Scf00575.g19662 Scf00596.g19891 Scf00639.g20337 Scf00652.g20481 Scf00658.g20552 Scf00695.g20883 Scf00748.g21391 Scf00749.g21400 Scf00750.g21412 Scf00767.g21566 Scf00771.g21614 Scf00772.g21628 Scf00773.g21637 Scf00777.g21667
Scf00792.g21803 Scf00813.g21969 Scf00819.g22016 Scf00869.g22370 Scf00928.g22776 Scf00946.g22874 Scf00946.g22875 Scf00983.g23109 Scf01010.g23237 Scf01021.g23299 Scf01021.g23301 Scf01025.g23331 Scf01037.g23397 Scf01040.g23416 Scf01117.g23787 Scf01171.g24035 Scf01274.g24373 Scf01275.g24380 Scf01305.g24459 Scf01396.g24702 Scf01412.g24746 Scf01438.g24815 Scf01477.g24897 Scf01505.g24957 Scf01506.g24959
Scf01689.g25235 Scf01694.g25239 Scf01858.g25426 Scf01968.g25535 Scf01994.g25554 Scf02150.g25685 Scf02389.g25828 Scf02640.g25953 Scf02863.g26044 Scf03001.g26084 Scf03221.g26172 Scf04192.g26393
